Phosphatidylglycerol biosynthesis in Coleophoma crateriformis

Class: Phospholipid metabolism. Proteins placed by automatic annotation (unreviewed entries).

Sub-pathway: phosphatidylglycerol from CDP-diacylglycerol
Step 1 of 2: CDP-diacylglycerol--glycerol-3-phosphate 1-phosphatidyltransferase (EC 2.7.8.5). Genes: BP5796_08440 (A0A3D8R7M1)
  a CDP-1,2-diacyl-sn-glycerol + sn-glycerol 3-phosphate = a 1,2-diacyl-sn-glycero-3-phospho-(1'-sn-glycero-3'-phosphate) + CMP + H(+) [RHEA:12593]
